L-serine biosynthesis in Geobacillus genomosp. 3

Class: Amino-acid biosynthesis. Proteins placed by automatic annotation (unreviewed entries).

Sub-pathway: L-serine from 3-phospho-D-glycerate
Step 1 of 3: phosphoglycerate dehydrogenase (EC 1.1.1.95); 2-oxoglutarate reductase (EC 1.1.1.399). Genes: M493_11600 (S5ZQ13)
  (2R)-3-phosphoglycerate + NAD(+) = 3-phosphooxypyruvate + NADH + H(+) [RHEA:12641]
  (R)-2-hydroxyglutarate + NAD(+) = 2-oxoglutarate + NADH + H(+) [RHEA:49612]
Step 2 of 3: phosphoserine transaminase (EC 2.6.1.52). Genes: serC (M493_03385, S5YWA7)
  O-phospho-L-serine + 2-oxoglutarate = 3-phosphooxypyruvate + L-glutamate [RHEA:14329]
  4-(phosphooxy)-L-threonine + 2-oxoglutarate = (R)-3-hydroxy-2-oxo-4-phosphooxybutanoate + L-glutamate [RHEA:16573]
